A KEGG organism pathway
Organism: Botrimarina mediterranea (Prokaryotes > Bacteria > Planctomycetota > Botrimarina)
Projected from a reference pathway through KEGG orthologs, so not all of it need apply to this organism.

[Genes]
  dhfrIII (Spa11_43330): Dihydrofolate reductase type 3 [K00287; EC 1.5.1.3]
  glyA (Spa11_41840): Serine hydroxymethyltransferase [K00600; EC 2.1.2.1]
  thyA2 (Spa11_43320): Thymidylate synthase 2 [K00560; EC 2.1.1.45]
  metH (Spa11_36810): Methionine synthase [K00548; EC 2.1.1.13]

This pathway is Folate transport and metabolism - Botrimarina mediterranea.
KEGG pathway bmei04981
Class: Organismal Systems > Digestive system
